# Enzyme classification > EC_1 oxidoreductases

Organism: Carica papaya
Source: MapMan bin assignment (PLAZA 5.0)

Enzyme classification > EC_1 oxidoreductases > EC_1.1 oxidoreductase acting on CH-OH group of donor (73):
- Cpa.g.c36442.2
- Cpa.g.c34892
- Cpa.g.sc129.1
- Cpa.g.sc3.389
- Cpa.g.sc2.115
- Cpa.g.sc5.333
- Cpa.g.sc166.51
- Cpa.g.sc677.1
- Cpa.g.c28852.2
- Cpa.g.c36130.2
- Cpa.g.sc55.1
- Cpa.g.sc129.6
- Cpa.g.sc5.243
- Cpa.g.sc113.56
- Cpa.g.sc81.92
- Cpa.g.sc33.166
- Cpa.g.sc40.42
- Cpa.g.sc1430.3
- Cpa.g.c36130.1
- Cpa.g.sc677.7
- Cpa.g.sc18.202
- Cpa.g.sc19.276
- Cpa.g.c37453
- Cpa.g.sc166.52
- Cpa.g.c28852.3
- Cpa.g.sc117.82
- Cpa.g.sc13.185
- Cpa.g.sc2.114
- Cpa.g.c30379
- Cpa.g.sc82.11
- Cpa.g.sc44.125
- Cpa.g.sc72.33
- Cpa.g.c43917
- Cpa.g.sc49.3
- Cpa.g.sc178.11
- Cpa.g.sc37.115
- Cpa.g.sc1921.1
- Cpa.g.sc129.3
- Cpa.g.sc26.284
- Cpa.g.sc18.185
- Cpa.g.sc9.379
- Cpa.g.c36542
- Cpa.g.sc129.5
- Cpa.g.sc129.4
- Cpa.g.c44855
- Cpa.g.sc1357.1
- Cpa.g.sc706.3
- Cpa.g.sc26.16
- Cpa.g.sc677.4
- Cpa.g.sc32.50
- Cpa.g.c38470
- Cpa.g.sc677.3
- Cpa.g.sc166.49
- Cpa.g.c36661
- Cpa.g.sc7.264
- Cpa.g.sc78.21
- Cpa.g.sc677.5
- Cpa.g.sc178.15
- Cpa.g.sc81.93
- Cpa.g.sc33.25
- Cpa.g.sc2.116
- Cpa.g.sc25.151
- Cpa.g.sc2512.1
- Cpa.g.sc77.100
- Cpa.g.sc108.34
- Cpa.g.sc33.168
- Cpa.g.c33425
- Cpa.g.sc2.113
- Cpa.g.sc2229.1
- Cpa.g.sc21.234
- Cpa.g.sc118.2
- Cpa.g.sc677.6
- Cpa.g.sc118.1

Enzyme classification > EC_1 oxidoreductases > EC_1.10 oxidoreductase acting on diphenol or related substance as donor (28):
Cpa.g.sc2.357, Cpa.g.sc340.9, Cpa.g.sc20.137, Cpa.g.sc6.405, Cpa.g.sc56.82, Cpa.g.sc19.218, Cpa.g.sc29.122, Cpa.g.sc87.90, Cpa.g.sc53.162, Cpa.g.sc19.119, Cpa.g.sc211.3, Cpa.g.sc169.17, Cpa.g.sc98.71, Cpa.g.sc19.219, Cpa.g.sc119.3, Cpa.g.sc103.59, Cpa.g.sc26.234, Cpa.g.sc26.306, Cpa.g.c43054, Cpa.g.sc65.123, Cpa.g.sc139.15, Cpa.g.sc13.172, Cpa.g.sc8.65, Cpa.g.sc96.55, Cpa.g.sc6.404,
Cpa.g.sc20.231, Cpa.g.sc3.312, Cpa.g.sc20.230

Enzyme classification > EC_1 oxidoreductases > EC_1.13 oxidoreductase acting on single donor with incorporation of molecular oxygen (oxygenase) (12):
Cpa.g.sc32.34 Cpa.g.sc8.58 Cpa.g.sc27.29 Cpa.g.sc8.60 Cpa.g.sc58.127 Cpa.g.sc27.30 Cpa.g.sc8.61 Cpa.g.sc32.35 Cpa.g.sc17.119 Cpa.g.sc58.126 Cpa.g.sc48.63 Cpa.g.sc32.64

Enzyme classification > EC_1 oxidoreductases > EC_1.14 oxidoreductase acting on paired donor with incorporation or reduction of molecular oxygen (155):
Cpa.g.sc144.22, Cpa.g.sc74.74, Cpa.g.sc64.20, Cpa.g.sc97.20, Cpa.g.sc77.76, Cpa.g.sc21.128, Cpa.g.sc62.68, Cpa.g.sc1950.2, Cpa.g.sc6.167, Cpa.g.sc107.13, Cpa.g.sc144.15, Cpa.g.sc131.75, Cpa.g.sc107.63, Cpa.g.sc96.30, Cpa.g.sc33.55, Cpa.g.sc42.19, Cpa.g.sc44.80, Cpa.g.sc85.101, Cpa.g.sc32.129, Cpa.g.sc2226.1, Cpa.g.sc33.70, Cpa.g.sc12.182, Cpa.g.sc21.137, Cpa.g.sc33.58, Cpa.g.sc91.63,
Cpa.g.sc33.52, Cpa.g.sc18.147, Cpa.g.sc29.49, Cpa.g.sc17.197, Cpa.g.sc107.15, Cpa.g.sc277.8, Cpa.g.sc11.134, Cpa.g.sc62.67, Cpa.g.sc33.57, Cpa.g.sc10.186, Cpa.g.sc236.4, Cpa.g.sc85.108, Cpa.g.sc10.185, Cpa.g.c38072, Cpa.g.sc44.81, Cpa.g.sc44.82, Cpa.g.c26343.3, Cpa.g.sc13.278, Cpa.g.sc1950.3, Cpa.g.sc21.211, Cpa.g.sc919.1, Cpa.g.sc77.73, Cpa.g.sc169.11, Cpa.g.sc77.80, Cpa.g.sc1525.3,
Cpa.g.sc189.32, Cpa.g.sc130.65, Cpa.g.sc131.77, Cpa.g.sc171.21, Cpa.g.sc144.24, Cpa.g.sc97.64, Cpa.g.sc3.288, Cpa.g.sc144.18, Cpa.g.sc6.156, Cpa.g.sc21.184, Cpa.g.sc62.66, Cpa.g.c30627.2, Cpa.g.sc21.127, Cpa.g.sc77.75, Cpa.g.sc688.3, Cpa.g.sc85.100, Cpa.g.sc17.196, Cpa.g.sc10.191, Cpa.g.sc2140.1, Cpa.g.sc119.69, Cpa.g.sc96.71, Cpa.g.sc10.156, Cpa.g.sc198.23, Cpa.g.sc85.104, Cpa.g.sc85.109,
Cpa.g.sc10.187, Cpa.g.sc1479.1, Cpa.g.sc6.85, Cpa.g.sc85.99, Cpa.g.sc6.86, Cpa.g.sc162.19, Cpa.g.sc97.24, Cpa.g.sc29.101, Cpa.g.sc21.213, Cpa.g.sc198.6, Cpa.g.sc72.1, Cpa.g.sc77.79, Cpa.g.sc103.2, Cpa.g.sc96.32, Cpa.g.sc13.216, Cpa.g.c30628.1, Cpa.g.sc162.20, Cpa.g.sc77.77, Cpa.g.sc428.7, Cpa.g.sc13.240, Cpa.g.sc10.183, Cpa.g.sc6.84, Cpa.g.sc3.284, Cpa.g.sc21.132, Cpa.g.sc3.285,
Cpa.g.sc107.14, Cpa.g.sc75.66, Cpa.g.sc2.438, Cpa.g.sc144.9, Cpa.g.sc3.287, Cpa.g.sc94.79, Cpa.g.sc6.157, Cpa.g.sc6.88, Cpa.g.sc5.98, Cpa.g.sc23.167, Cpa.g.sc169.12, Cpa.g.c30480.2, Cpa.g.sc21.131, Cpa.g.sc6.188, Cpa.g.sc77.78, Cpa.g.sc43.149, Cpa.g.sc6.82, Cpa.g.sc162.22, Cpa.g.sc136.73, Cpa.g.c30480.1, Cpa.g.sc86.35, Cpa.g.sc133.16, Cpa.g.sc64.65, Cpa.g.sc6.81, Cpa.g.sc17.199,
Cpa.g.sc162.23, Cpa.g.sc33.53, Cpa.g.sc1.432, Cpa.g.sc1243.1, Cpa.g.sc12.181, Cpa.g.sc144.16, Cpa.g.sc33.68, Cpa.g.sc2.209, Cpa.g.sc104.106, Cpa.g.sc25.127, Cpa.g.c32539, Cpa.g.sc44.84, Cpa.g.sc85.106, Cpa.g.sc115.28, Cpa.g.sc33.54, Cpa.g.sc77.81, Cpa.g.sc55.109, Cpa.g.sc146.35, Cpa.g.sc5.96, Cpa.g.sc196.14, Cpa.g.sc18.148, Cpa.g.c30480.4, Cpa.g.sc234.6, Cpa.g.sc18.162, Cpa.g.sc89.67,
Cpa.g.sc77.82, Cpa.g.sc144.17, Cpa.g.sc1944.2, Cpa.g.sc17.107, Cpa.g.sc6.79

Enzyme classification > EC_1 oxidoreductases > EC_1.17 oxidoreductase acting on CH or CH2 group (2):
Cpa.g.sc39.91 Cpa.g.sc72.46

Enzyme classification > EC_1 oxidoreductases > EC_1.18 oxidoreductase acting on iron-sulfur protein as donor (1):
Cpa.g.sc166.32

Enzyme classification > EC_1 oxidoreductases > EC_1.2 oxidoreductase acting on aldehyde or oxo group of donor (4):
- Cpa.g.sc84.64
- Cpa.g.sc64.104
- Cpa.g.sc32.93
- Cpa.g.sc6.201

Enzyme classification > EC_1 oxidoreductases > EC_1.3 oxidoreductase acting on CH-CH group of donor (20):
Cpa.g.c40336, Cpa.g.sc1097.1, Cpa.g.sc13.275, Cpa.g.sc130.4, Cpa.g.sc21.46, Cpa.g.sc21.47, Cpa.g.sc238.6, Cpa.g.sc244.1, Cpa.g.sc250.10, Cpa.g.sc250.11, Cpa.g.sc250.12, Cpa.g.sc27.108, Cpa.g.sc37.68, Cpa.g.sc54.63, Cpa.g.sc6.140, Cpa.g.sc62.22, Cpa.g.sc69.44, Cpa.g.sc75.38, Cpa.g.sc87.82, Cpa.g.sc87.84

Enzyme classification > EC_1 oxidoreductases > EC_1.4 oxidoreductase acting on CH-NH2 group of donor (4):
- Cpa.g.sc33.11
- Cpa.g.sc3.65
- Cpa.g.sc110.9
- Cpa.g.sc36.204

Enzyme classification > EC_1 oxidoreductases > EC_1.8 oxidoreductase acting on sulfur group of donor (2):
Cpa.g.sc37.6, Cpa.g.sc170.43

Identifier: 50.1
Parent bin: Enzyme classification
Child terms with annotated genes: Enzyme classification > EC_1 oxidoreductases > EC_1.1 oxidoreductase acting on CH-OH group of donor (73); Enzyme classification > EC_1 oxidoreductases > EC_1.10 oxidoreductase acting on diphenol or related substance as donor (28); Enzyme classification > EC_1 oxidoreductases > EC_1.13 oxidoreductase acting on single donor with incorporation of molecular oxygen (oxygenase) (12); Enzyme classification > EC_1 oxidoreductases > EC_1.14 oxidoreductase acting on paired donor with incorporation or reduction of molecular oxygen (155); Enzyme classification > EC_1 oxidoreductases > EC_1.17 oxidoreductase acting on CH or CH2 group (2); Enzyme classification > EC_1 oxidoreductases > EC_1.18 oxidoreductase acting on iron-sulfur protein as donor (1); Enzyme classification > EC_1 oxidoreductases > EC_1.2 oxidoreductase acting on aldehyde or oxo group of donor (4); Enzyme classification > EC_1 oxidoreductases > EC_1.3 oxidoreductase acting on CH-CH group of donor (20); Enzyme classification > EC_1 oxidoreductases > EC_1.4 oxidoreductase acting on CH-NH2 group of donor (4); Enzyme classification > EC_1 oxidoreductases > EC_1.8 oxidoreductase acting on sulfur group of donor (2)
